Regulon: MDP0000176924 targets (part 2 of 2)
Species: Malus domestica
Database: PlantRegMap
Method: promoter scan with the factor's binding motif, no further support

Genes with the motif in their promoter, continued:
MDP0000274651, MDP0000274786, MDP0000275050, MDP0000275123, MDP0000275398, MDP0000275553, MDP0000275594, MDP0000275674, MDP0000275791, MDP0000275857, MDP0000275919, MDP0000276146, MDP0000276205, MDP0000276247, MDP0000276292, MDP0000276369, MDP0000276670, MDP0000276676, MDP0000276729, MDP0000276730, MDP0000276955, MDP0000277005, MDP0000277069, MDP0000277092, MDP0000277208,
MDP0000277290, MDP0000277371, MDP0000277477, MDP0000277657, MDP0000277791, MDP0000277813, MDP0000278588, MDP0000278621, MDP0000279048, MDP0000279184, MDP0000279221, MDP0000279249, MDP0000279573, MDP0000279583, MDP0000279600, MDP0000279746, MDP0000280081, MDP0000280322, MDP0000280471, MDP0000280626, MDP0000281004, MDP0000281186, MDP0000281481, MDP0000281591, MDP0000281873,
MDP0000281966, MDP0000282113, MDP0000282166, MDP0000282302, MDP0000282311, MDP0000282687, MDP0000282743, MDP0000282752, MDP0000282814, MDP0000283081, MDP0000283106, MDP0000283470, MDP0000283600, MDP0000283649, MDP0000283741, MDP0000283764, MDP0000284129, MDP0000284268, MDP0000284618, MDP0000284746, MDP0000284776, MDP0000284942, MDP0000285209, MDP0000285225, MDP0000285227,
MDP0000285475, MDP0000285612, MDP0000285672, MDP0000285734, MDP0000285775, MDP0000285868, MDP0000286090, MDP0000286465, MDP0000286471, MDP0000286538, MDP0000286555, MDP0000286828, MDP0000286924, MDP0000286949, MDP0000286971, MDP0000287232, MDP0000287475, MDP0000287585, MDP0000287834, MDP0000288210, MDP0000288291, MDP0000288446, MDP0000288596, MDP0000288646, MDP0000288670,
MDP0000288877, MDP0000288891, MDP0000288943, MDP0000289100, MDP0000289241, MDP0000289293, MDP0000289630, MDP0000289945, MDP0000290153, MDP0000290422, MDP0000291093, MDP0000291148, MDP0000291480, MDP0000291489, MDP0000291545, MDP0000291608, MDP0000291622, MDP0000291818, MDP0000291845, MDP0000291939, MDP0000292181, MDP0000292484, MDP0000292490, MDP0000292695, MDP0000292853,
MDP0000292923, MDP0000292933, MDP0000293045, MDP0000293130, MDP0000293207, MDP0000293239, MDP0000293406, MDP0000293482, MDP0000293655, MDP0000293712, MDP0000293915, MDP0000293952, MDP0000293981, MDP0000294097, MDP0000294383, MDP0000294492, MDP0000294628, MDP0000295315, MDP0000295370, MDP0000295518, MDP0000295683, MDP0000295783, MDP0000295812, MDP0000295900, MDP0000296123,
MDP0000296199, MDP0000296416, MDP0000296493, MDP0000296697, MDP0000296708, MDP0000296741, MDP0000296964, MDP0000297148, MDP0000297448, MDP0000297462, MDP0000297604, MDP0000297606, MDP0000297705, MDP0000297722, MDP0000298042, MDP0000298315, MDP0000298407, MDP0000298512, MDP0000298514, MDP0000298527, MDP0000298528, MDP0000298912, MDP0000299155, MDP0000299310, MDP0000299484,
MDP0000299633, MDP0000299804, MDP0000299806, MDP0000300013, MDP0000300101, MDP0000300146, MDP0000300315, MDP0000300317, MDP0000300384, MDP0000300596, MDP0000300687, MDP0000300714, MDP0000300883, MDP0000301080, MDP0000301189, MDP0000301226, MDP0000301606, MDP0000301677, MDP0000302068, MDP0000302426, MDP0000302499, MDP0000302554, MDP0000302681, MDP0000302716, MDP0000302758,
MDP0000302770, MDP0000302989, MDP0000303216, MDP0000303401, MDP0000303422, MDP0000303462, MDP0000303489, MDP0000303496, MDP0000303536, MDP0000303601, MDP0000303653, MDP0000303980, MDP0000304038, MDP0000304141, MDP0000304327, MDP0000304459, MDP0000304650, MDP0000304651, MDP0000304668, MDP0000304685, MDP0000304785, MDP0000304929, MDP0000304964, MDP0000304993, MDP0000305038,
MDP0000305073, MDP0000305218, MDP0000305455, MDP0000305976, MDP0000306032, MDP0000306035, MDP0000306125, MDP0000306250, MDP0000306332, MDP0000306441, MDP0000306479, MDP0000306535, MDP0000306741, MDP0000306801, MDP0000307032, MDP0000307313, MDP0000307520, MDP0000307969, MDP0000308169, MDP0000308206, MDP0000308279, MDP0000308563, MDP0000308573, MDP0000308808, MDP0000308938,
MDP0000309093, MDP0000309256, MDP0000309291, MDP0000309575, MDP0000309632, MDP0000309637, MDP0000309777, MDP0000310149, MDP0000310168, MDP0000310179, MDP0000310202, MDP0000310231, MDP0000310682, MDP0000310767, MDP0000310854, MDP0000311359, MDP0000311542, MDP0000311892, MDP0000311990, MDP0000312037, MDP0000312058, MDP0000312083, MDP0000312091, MDP0000312110, MDP0000312601,
MDP0000312611, MDP0000312979, MDP0000313011, MDP0000313033, MDP0000313034, MDP0000313086, MDP0000313317, MDP0000313378, MDP0000313472, MDP0000313476, MDP0000313504, MDP0000313643, MDP0000313662, MDP0000313664, MDP0000313689, MDP0000313816, MDP0000313839, MDP0000314161, MDP0000314272, MDP0000314765, MDP0000314950, MDP0000315264, MDP0000315457, MDP0000315496, MDP0000315537,
MDP0000315605, MDP0000315831, MDP0000316002, MDP0000316092, MDP0000316217, MDP0000316286, MDP0000316482, MDP0000316497, MDP0000316572, MDP0000316685, MDP0000317143, MDP0000317257, MDP0000317298, MDP0000317336, MDP0000317420, MDP0000317433, MDP0000317620, MDP0000317763, MDP0000317857, MDP0000318035, MDP0000318137, MDP0000318205, MDP0000318224, MDP0000318530, MDP0000318548,
MDP0000318965, MDP0000318968, MDP0000319013, MDP0000319016, MDP0000319120, MDP0000319171, MDP0000319192, MDP0000319266, MDP0000319352, MDP0000319569, MDP0000319660, MDP0000319684, MDP0000319733, MDP0000319777, MDP0000319815, MDP0000319833, MDP0000319869, MDP0000319874, MDP0000319920, MDP0000319973, MDP0000320006, MDP0000320084, MDP0000320090, MDP0000320119, MDP0000320124,
MDP0000320263, MDP0000320494, MDP0000320699, MDP0000320796, MDP0000320892, MDP0000321042, MDP0000321049, MDP0000321078, MDP0000321135, MDP0000321163, MDP0000321407, MDP0000321444, MDP0000321483, MDP0000321564, MDP0000321763, MDP0000321810, MDP0000321913, MDP0000322005, MDP0000322107, MDP0000322401, MDP0000322404, MDP0000322449, MDP0000322479, MDP0000322608, MDP0000322698,
MDP0000323291, MDP0000323652, MDP0000324057, MDP0000324175, MDP0000324718, MDP0000324726, MDP0000326020, MDP0000326288, MDP0000326412, MDP0000326615, MDP0000326619, MDP0000326704, MDP0000327253, MDP0000327254, MDP0000328078, MDP0000329282, MDP0000329597, MDP0000330296, MDP0000330403, MDP0000331888, MDP0000332157, MDP0000332483, MDP0000332757, MDP0000333165, MDP0000333373,
MDP0000333903, MDP0000335163, MDP0000335933, MDP0000335936, MDP0000336024, MDP0000336128, MDP0000336432, MDP0000336433, MDP0000336980, MDP0000337094, MDP0000339506, MDP0000339570, MDP0000340616, MDP0000341275, MDP0000341277, MDP0000341357, MDP0000341580, MDP0000342916, MDP0000343192, MDP0000343460, MDP0000344486, MDP0000344582, MDP0000344729, MDP0000344798, MDP0000344898,
MDP0000345011, MDP0000345442, MDP0000346042, MDP0000346611, MDP0000346813, MDP0000347722, MDP0000347931, MDP0000348036, MDP0000348118, MDP0000348293, MDP0000348698, MDP0000348934, MDP0000349130, MDP0000349378, MDP0000349479, MDP0000349781, MDP0000349799, MDP0000350522, MDP0000351118, MDP0000351396, MDP0000352395, MDP0000352413, MDP0000352520, MDP0000352792, MDP0000353053,
MDP0000353109, MDP0000353281, MDP0000353347, MDP0000353827, MDP0000354311, MDP0000354522, MDP0000354630, MDP0000354637, MDP0000354759, MDP0000354902, MDP0000355186, MDP0000355705, MDP0000356004, MDP0000356579, MDP0000356671, MDP0000356970, MDP0000357057, MDP0000357449, MDP0000357683, MDP0000357751, MDP0000357804, MDP0000357867, MDP0000358003, MDP0000358046, MDP0000358074,
MDP0000358895, MDP0000359055, MDP0000359194, MDP0000359363, MDP0000359437, MDP0000359648, MDP0000359719, MDP0000359801, MDP0000359849, MDP0000360443, MDP0000360951, MDP0000361139, MDP0000361899, MDP0000362505, MDP0000362676, MDP0000362677, MDP0000363425, MDP0000365013, MDP0000365363, MDP0000365875, MDP0000365996, MDP0000366420, MDP0000367751, MDP0000367919, MDP0000368163,
MDP0000368356, MDP0000368591, MDP0000368920, MDP0000369242, MDP0000369270, MDP0000369910, MDP0000370361, MDP0000370413, MDP0000371892, MDP0000373126, MDP0000373291, MDP0000373964, MDP0000375866, MDP0000377058, MDP0000377245, MDP0000379307, MDP0000382050, MDP0000382079, MDP0000382588, MDP0000387639, MDP0000388854, MDP0000391241, MDP0000391319, MDP0000391657, MDP0000392193,
MDP0000392357, MDP0000392360, MDP0000393594, MDP0000393705, MDP0000394093, MDP0000394445, MDP0000394840, MDP0000394861, MDP0000396817, MDP0000397744, MDP0000398595, MDP0000399295, MDP0000399934, MDP0000399958, MDP0000400145, MDP0000402524, MDP0000402529, MDP0000403302, MDP0000403546, MDP0000403857, MDP0000405669, MDP0000407265, MDP0000410212, MDP0000410714, MDP0000411286,
MDP0000411919, MDP0000412035, MDP0000412658, MDP0000414452, MDP0000416761, MDP0000419045, MDP0000419433, MDP0000420675, MDP0000421222, MDP0000421953, MDP0000422078, MDP0000422324, MDP0000422717, MDP0000424881, MDP0000427444, MDP0000427707, MDP0000428601, MDP0000430145, MDP0000430184, MDP0000430258, MDP0000432871, MDP0000432934, MDP0000434787, MDP0000438728, MDP0000438739,
MDP0000441376, MDP0000443803, MDP0000444961, MDP0000445037, MDP0000445844, MDP0000446783, MDP0000447975, MDP0000448059, MDP0000448302, MDP0000448602, MDP0000449130, MDP0000450460, MDP0000451269, MDP0000451781, MDP0000451860, MDP0000452677, MDP0000456084, MDP0000456826, MDP0000458331, MDP0000458351, MDP0000459936, MDP0000460402, MDP0000460948, MDP0000461829, MDP0000462091,
MDP0000462161, MDP0000462822, MDP0000462880, MDP0000463041, MDP0000464529, MDP0000464598, MDP0000465075, MDP0000465374, MDP0000465400, MDP0000466017, MDP0000467361, MDP0000469836, MDP0000470279, MDP0000471520, MDP0000472670, MDP0000472881, MDP0000473154, MDP0000474161, MDP0000475073, MDP0000475501, MDP0000475729, MDP0000476333, MDP0000477966, MDP0000477969, MDP0000478464,
MDP0000478699, MDP0000478736, MDP0000478750, MDP0000480605, MDP0000480923, MDP0000481448, MDP0000482030, MDP0000482418, MDP0000482967, MDP0000483289, MDP0000483718, MDP0000483979, MDP0000485243, MDP0000485776, MDP0000487016, MDP0000487797, MDP0000488588, MDP0000489101, MDP0000489708, MDP0000490162, MDP0000490180, MDP0000490749, MDP0000491107, MDP0000491277, MDP0000491737,
MDP0000493184, MDP0000493714, MDP0000493719, MDP0000494013, MDP0000494502, MDP0000494922, MDP0000495468, MDP0000496515, MDP0000497565, MDP0000497724, MDP0000499284, MDP0000501473, MDP0000502284, MDP0000504079, MDP0000505700, MDP0000511374, MDP0000511573, MDP0000512808, MDP0000513048, MDP0000513356, MDP0000513735, MDP0000515096, MDP0000517955, MDP0000518858, MDP0000520325,
MDP0000520807, MDP0000521876, MDP0000521940, MDP0000522218, MDP0000523096, MDP0000524028, MDP0000524438, MDP0000524742, MDP0000525273, MDP0000525980, MDP0000526368, MDP0000526864, MDP0000527590, MDP0000533373, MDP0000534175, MDP0000534197, MDP0000534490, MDP0000534780, MDP0000535151, MDP0000537155, MDP0000537302, MDP0000538003, MDP0000539485, MDP0000542904, MDP0000543018,
MDP0000543169, MDP0000546392, MDP0000546831, MDP0000547171, MDP0000547788, MDP0000547836, MDP0000548690, MDP0000549956, MDP0000550058, MDP0000550069, MDP0000554578, MDP0000555107, MDP0000555342, MDP0000555456, MDP0000555986, MDP0000558157, MDP0000559950, MDP0000560137, MDP0000560571, MDP0000562114, MDP0000565402, MDP0000568668, MDP0000568871, MDP0000570507, MDP0000570730,
MDP0000571234, MDP0000573272, MDP0000573302, MDP0000573542, MDP0000574166, MDP0000575443, MDP0000575879, MDP0000576521, MDP0000576584, MDP0000579685, MDP0000579882, MDP0000580263, MDP0000580803, MDP0000581514, MDP0000582079, MDP0000582214, MDP0000583017, MDP0000583631, MDP0000584567, MDP0000588582, MDP0000590045, MDP0000590046, MDP0000591767, MDP0000591798, MDP0000593593,
MDP0000594290, MDP0000595295, MDP0000596604, MDP0000596814, MDP0000600145, MDP0000601086, MDP0000601614, MDP0000601632, MDP0000603399, MDP0000603638, MDP0000604702, MDP0000606853, MDP0000607509, MDP0000607749, MDP0000608132, MDP0000610348, MDP0000611200, MDP0000611555, MDP0000613541, MDP0000613781, MDP0000614531, MDP0000615514, MDP0000615636, MDP0000616011, MDP0000617887,
MDP0000620295, MDP0000621121, MDP0000621646, MDP0000623269, MDP0000627820, MDP0000629486, MDP0000630979, MDP0000631647, MDP0000631844, MDP0000632334, MDP0000632640, MDP0000633267, MDP0000634609, MDP0000636177, MDP0000636504, MDP0000637264, MDP0000638113, MDP0000638222, MDP0000640518, MDP0000640921, MDP0000642505, MDP0000642684, MDP0000643327, MDP0000643705, MDP0000644797,
MDP0000644858, MDP0000646858, MDP0000647263, MDP0000647467, MDP0000649405, MDP0000653902, MDP0000654455, MDP0000656844, MDP0000656987, MDP0000657966, MDP0000658191, MDP0000658711, MDP0000659459, MDP0000661731, MDP0000662186, MDP0000662344, MDP0000662376, MDP0000662534, MDP0000662618, MDP0000662768, MDP0000663070, MDP0000664781, MDP0000664823, MDP0000665342, MDP0000665386,
MDP0000665847, MDP0000667499, MDP0000668140, MDP0000668552, MDP0000668817, MDP0000668834, MDP0000669927, MDP0000670256, MDP0000670817, MDP0000671324, MDP0000673070, MDP0000673255, MDP0000674537, MDP0000675585, MDP0000676513, MDP0000676610, MDP0000676720, MDP0000677354, MDP0000678279, MDP0000679370, MDP0000679724, MDP0000679754, MDP0000680017, MDP0000680059, MDP0000682739,
MDP0000684926, MDP0000685115, MDP0000686885, MDP0000687362, MDP0000688388, MDP0000688533, MDP0000689812, MDP0000690963, MDP0000691266, MDP0000691650, MDP0000692956, MDP0000693024, MDP0000693756, MDP0000694624, MDP0000694848, MDP0000694976, MDP0000695028, MDP0000695519, MDP0000697636, MDP0000698710, MDP0000699237, MDP0000699677, MDP0000700036, MDP0000700517, MDP0000702078,
MDP0000702386, MDP0000703486, MDP0000705111, MDP0000705449, MDP0000706473, MDP0000707672, MDP0000707978, MDP0000709153, MDP0000709601, MDP0000711750, MDP0000712095, MDP0000715359, MDP0000716151, MDP0000716238, MDP0000717305, MDP0000718631, MDP0000719296, MDP0000719297, MDP0000719652, MDP0000719826, MDP0000720799, MDP0000721102, MDP0000723417, MDP0000724862, MDP0000724902,
MDP0000725603, MDP0000725644, MDP0000726332, MDP0000727038, MDP0000729050, MDP0000729348, MDP0000729514, MDP0000729803, MDP0000730881, MDP0000732133, MDP0000732207, MDP0000732246, MDP0000732807, MDP0000733033, MDP0000733437, MDP0000733595, MDP0000736994, MDP0000737171, MDP0000738458, MDP0000738532, MDP0000738870, MDP0000738871, MDP0000739471, MDP0000741253, MDP0000742467,
MDP0000742687, MDP0000743202, MDP0000745415, MDP0000745473, MDP0000747281, MDP0000748262, MDP0000749099, MDP0000749757, MDP0000751862, MDP0000752654, MDP0000754524, MDP0000756398, MDP0000756893, MDP0000757090, MDP0000758053, MDP0000758237, MDP0000758516, MDP0000758855, MDP0000761359, MDP0000763506, MDP0000763939, MDP0000764137, MDP0000764803, MDP0000764996, MDP0000765438,
MDP0000767171, MDP0000767179, MDP0000768530, MDP0000768821, MDP0000769702, MDP0000769741, MDP0000771693, MDP0000774719, MDP0000775669, MDP0000777643, MDP0000778575, MDP0000778798, MDP0000780711, MDP0000781078, MDP0000781878, MDP0000782359, MDP0000783818, MDP0000784173, MDP0000784851, MDP0000784969, MDP0000785757, MDP0000786110, MDP0000786181, MDP0000786331, MDP0000787172,
MDP0000788644, MDP0000790125, MDP0000790635, MDP0000790687, MDP0000792050, MDP0000792371, MDP0000792394, MDP0000793160, MDP0000795319, MDP0000796451, MDP0000797360, MDP0000797451, MDP0000798662, MDP0000798771, MDP0000799395, MDP0000800550, MDP0000800581, MDP0000803520, MDP0000804707, MDP0000807087, MDP0000808281, MDP0000808582, MDP0000809215, MDP0000810488, MDP0000811769,
MDP0000812854, MDP0000813267, MDP0000814056, MDP0000816968, MDP0000817278, MDP0000817646, MDP0000818543, MDP0000819112, MDP0000819488, MDP0000820453, MDP0000822226, MDP0000822395, MDP0000822750, MDP0000823335, MDP0000825510, MDP0000828077, MDP0000829145, MDP0000829384, MDP0000830772, MDP0000830882, MDP0000831174, MDP0000831483, MDP0000831840, MDP0000832206, MDP0000832246,
MDP0000833131, MDP0000834172, MDP0000834339, MDP0000834768, MDP0000835230, MDP0000835579, MDP0000835638, MDP0000836293, MDP0000837139, MDP0000837618, MDP0000838937, MDP0000840360, MDP0000843722, MDP0000843767, MDP0000843980, MDP0000844180, MDP0000845065, MDP0000845576, MDP0000845594, MDP0000847090, MDP0000847111, MDP0000847807, MDP0000848627, MDP0000849292, MDP0000849735,
MDP0000850255, MDP0000850643, MDP0000850984, MDP0000851476, MDP0000851477, MDP0000851531, MDP0000851676, MDP0000853813, MDP0000854639, MDP0000854767, MDP0000854821, MDP0000854831, MDP0000856123, MDP0000856686, MDP0000858314, MDP0000858898, MDP0000859814, MDP0000861601, MDP0000861667, MDP0000861858, MDP0000862418, MDP0000864575, MDP0000866265, MDP0000867772, MDP0000868551,
MDP0000869084, MDP0000869137, MDP0000869752, MDP0000871291, MDP0000871403, MDP0000871625, MDP0000873518, MDP0000876280, MDP0000876630, MDP0000878079, MDP0000879759, MDP0000881442, MDP0000881537, MDP0000881614, MDP0000882752, MDP0000883308, MDP0000883941, MDP0000884313, MDP0000885511, MDP0000885773, MDP0000886270, MDP0000886327, MDP0000887072, MDP0000887474, MDP0000887858,
MDP0000889709, MDP0000893203, MDP0000895624, MDP0000895659, MDP0000897242, MDP0000897274, MDP0000897943, MDP0000898074, MDP0000898292, MDP0000899508, MDP0000900345, MDP0000900531, MDP0000901134, MDP0000902050, MDP0000902119, MDP0000902329, MDP0000902533, MDP0000903267, MDP0000905605, MDP0000906581, MDP0000907752, MDP0000908645, MDP0000909037, MDP0000909087, MDP0000909653,
MDP0000910440, MDP0000910561, MDP0000910638, MDP0000910648, MDP0000910670, MDP0000911003, MDP0000911142, MDP0000911724, MDP0000911955, MDP0000912039, MDP0000912256, MDP0000914084, MDP0000914085, MDP0000914155, MDP0000916623, MDP0000916669, MDP0000918416, MDP0000918764, MDP0000919694, MDP0000920333, MDP0000922482, MDP0000922717, MDP0000922876, MDP0000923039, MDP0000923628,
MDP0000924905, MDP0000924977, MDP0000925035, MDP0000925711, MDP0000926292, MDP0000927700, MDP0000927927, MDP0000929983, MDP0000930669, MDP0000930907, MDP0000930936, MDP0000931057, MDP0000931096, MDP0000931097, MDP0000931266, MDP0000932292, MDP0000933387, MDP0000934517, MDP0000939172, MDP0000939266, MDP0000939744, MDP0000941521, MDP0000941839, MDP0000942238, MDP0000943081,
MDP0000943790, MDP0000946091, MDP0000946278, MDP0000946532, MDP0000947031, MDP0000947249, MDP0000948404, MDP0000948518, MDP0000950298, MDP0000950997, MDP0000951190, MDP0000952156
